Pathway: Pentose phosphate pathway - Tsukamurella paurometabola
KEGG pathway tpr00030
Organism: Tsukamurella paurometabola (Prokaryotes > Bacteria > Actinomycetota > Tsukamurella)
Derived from the reference map by orthology, which does not show that the pathway is active here.
Class: Metabolism > Carbohydrate metabolism

Pentose phosphate pathway (Pentose phosphate cycle) (module M00004, complete in this genome)
1. beta-D-Glucose 6-phosphate => D-Glucono-1,5-lactone 6-phosphate. beta-D-Glucose 6-phosphate + NADP+ <=> D-Glucono-1,5-lactone 6-phosphate + NADPH + H+ (R02736, EC 1.1.1.363, 1.1.1.49). Catalysed by glucose-6-phosphate 1-dehydrogenase: Tpau_2524, Tpau_4207. Alternatively: beta-D-Glucose 6-phosphate + NAD+ <=> D-Glucono-1,5-lactone 6-phosphate + NADH + H+ (R10907, EC 1.1.1.363). Catalysed by glucose-6-phosphate 1-dehydrogenase: Tpau_2524, Tpau_4207.
2. D-Glucono-1,5-lactone 6-phosphate => 6-Phospho-D-gluconate. D-Glucono-1,5-lactone 6-phosphate + H2O <=> 6-Phospho-D-gluconate (R02035, EC 3.1.1.31). Catalysed by 6-phosphogluconolactonase: Tpau_2526.
3. 6-Phospho-D-gluconate => D-Ribulose 5-phosphate. 6-Phospho-D-gluconate + NADP+ <=> D-Ribulose 5-phosphate + CO2 + NADPH + H+ (R01528, EC 1.1.1.44). Catalysed by 6-phosphogluconate dehydrogenase: Tpau_0004, Tpau_1596. Alternatively: 6-Phospho-D-gluconate + NAD+ <=> D-Ribulose 5-phosphate + CO2 + NADH + H+ (R10221, EC 1.1.1.343). Catalysed by 6-phosphogluconate dehydrogenase: Tpau_0004, Tpau_1596.
4. D-Ribulose 5-phosphate <=> D-Xylulose 5-phosphate (R01529, EC 5.1.3.1). Catalysed by ribulose-phosphate 3-epimerase: Tpau_2564.
5. From the product of step 3: D-Ribulose 5-phosphate <=> D-Ribose 5-phosphate. D-Ribose 5-phosphate <=> D-Ribulose 5-phosphate (R01056, EC 5.3.1.6). Catalysed by ribose 5-phosphate isomerase B: Tpau_1401.
6. D-Ribose 5-phosphate + D-Xylulose 5-phosphate <=> Sedoheptulose 7-phosphate + D-Glyceraldehyde 3-phosphate. Sedoheptulose 7-phosphate + D-Glyceraldehyde 3-phosphate <=> D-Ribose 5-phosphate + D-Xylulose 5-phosphate (R01641, EC 2.2.1.1). Catalysed by transketolase: Tpau_2522, Tpau_3949, Tpau_3950.
7. Sedoheptulose 7-phosphate + D-Glyceraldehyde 3-phosphate <=> D-Erythrose 4-phosphate + D-Fructose 6-phosphate (R08575, EC 2.2.1.2). Catalysed by transaldolase: Tpau_2523.
8. D-Erythrose 4-phosphate + D-Xylulose 5-phosphate <=> D-Fructose 6-phosphate + D-Glyceraldehyde 3-phosphate. D-Fructose 6-phosphate + D-Glyceraldehyde 3-phosphate <=> D-Erythrose 4-phosphate + D-Xylulose 5-phosphate (R01067, EC 2.2.1.1). Catalysed by transketolase: Tpau_2522, Tpau_3949, Tpau_3950.
9. D-Fructose 6-phosphate <=> alpha-D-Glucose 6-phosphate. alpha-D-Glucose 6-phosphate <=> D-Fructose 6-phosphate (R13199, EC 5.3.1.9). Catalysed by glucose-6-phosphate isomerase: Tpau_3338.
10. alpha-D-Glucose 6-phosphate <=> beta-D-Glucose 6-phosphate (R02739, EC 5.3.1.9). Catalysed by glucose-6-phosphate isomerase: Tpau_3338.

Entner-Doudoroff pathway, glucose-6P => glyceraldehyde-3P + pyruvate (module M00008, complete in this genome)
1. beta-D-Glucose 6-phosphate => D-Glucono-1,5-lactone 6-phosphate. Reaction R02736 (Tpau_2524, Tpau_4207), as in step 1 of module M00004.
2. D-Glucono-1,5-lactone 6-phosphate => 6-Phospho-D-gluconate. Reaction R02035 (Tpau_2526), as in step 2 of module M00004.
3. 6-Phospho-D-gluconate => 2-Dehydro-3-deoxy-6-phospho-D-gluconate. 6-Phospho-D-gluconate <=> 2-Dehydro-3-deoxy-6-phospho-D-gluconate + H2O (R02036, EC 4.2.1.12). Catalysed by phosphogluconate dehydratase: Tpau_4208.
4. 2-Dehydro-3-deoxy-6-phospho-D-gluconate <=> D-Glyceraldehyde 3-phosphate + Pyruvate (R05605, EC 4.1.2.14). Catalysed by 2-dehydro-3-deoxyphosphogluconate aldolase / (4S)-4-hydroxy-2-oxoglutarate aldolase: Tpau_3005, Tpau_4209.

Formaldehyde assimilation, ribulose monophosphate pathway (module M00345, partly present)
1. D-Ribulose 5-phosphate + Formaldehyde <=> D-arabino-Hex-3-ulose 6-phosphate. Reaction R05338. No gene is listed for this step.
2. D-arabino-Hex-3-ulose 6-phosphate <=> D-Fructose 6-phosphate. Reaction R05339. No gene is listed for this step.
3. D-Fructose 6-phosphate => D-Fructose 1,6-bisphosphate. ATP + D-Fructose 6-phosphate <=> ADP + D-Fructose 1,6-bisphosphate (R00756, EC 2.7.1.11). Catalysed by ATP-dependent phosphofructokinase / diphosphate-dependent phosphofructokinase: Tpau_2871.
4. D-Fructose 1,6-bisphosphate <=> D-Glyceraldehyde 3-phosphate. D-Fructose 1,6-bisphosphate <=> Glycerone phosphate + D-Glyceraldehyde 3-phosphate (R01068, EC 4.1.2.13). Catalysed by fructose-bisphosphate aldolase, class II: Tpau_0511.

Further reactions
D-Ribose 5-phosphate <=> 5-Phospho-alpha-D-ribose 1-diphosphate. ATP + D-Ribose 5-phosphate <=> AMP + 5-Phospho-alpha-D-ribose 1-diphosphate (R01049, EC 2.7.6.1). Catalysed by ribose-phosphate pyrophosphokinase: Tpau_3195.
2-Dehydro-3-deoxy-D-gluconate => 2-Dehydro-3-deoxy-6-phospho-D-gluconate. ATP + 2-Dehydro-3-deoxy-D-gluconate <=> ADP + 2-Dehydro-3-deoxy-6-phospho-D-gluconate (R01541, EC 2.7.1.45). Catalysed by 2-dehydro-3-deoxygluconokinase: Tpau_3008.
D-Fructose 6-phosphate <=> D-Fructose 1,6-bisphosphate. Diphosphate + D-Fructose 6-phosphate <=> Orthophosphate + D-Fructose 1,6-bisphosphate (R00764, EC 2.7.1.90). Catalysed by ATP-dependent phosphofructokinase / diphosphate-dependent phosphofructokinase: Tpau_2871.
D-Fructose 1,6-bisphosphate => D-Fructose 6-phosphate. D-Fructose 1,6-bisphosphate + H2O <=> D-Fructose 6-phosphate + Orthophosphate (R00762, EC 3.1.3.11). Catalysed by fructose-1,6-bisphosphatase II: Tpau_3119.
alpha-D-Glucose 6-phosphate <=> beta-D-Fructose 6-phosphate (R02740, EC 5.3.1.9). Catalysed by glucose-6-phosphate isomerase: Tpau_3338.
D-Gluconic acid => 6-Phospho-D-gluconate. ATP + D-Gluconic acid <=> ADP + 6-Phospho-D-gluconate (R01737, EC 2.7.1.12). Catalysed by gluconokinase: Tpau_2124.
D-Ribose <=> D-Ribose 5-phosphate. ATP + D-Ribose <=> ADP + D-Ribose 5-phosphate (R01051, EC 2.7.1.15). Catalysed by ribokinase: Tpau_1559.
alpha-D-Ribose 1-phosphate <=> D-Ribose 5-phosphate (R01057, EC 5.4.2.2). Catalysed by phosphoglucomutase: Tpau_3003.
2-Deoxy-D-ribose 5-phosphate <=> D-Glyceraldehyde 3-phosphate. 2-Deoxy-D-ribose 5-phosphate <=> D-Glyceraldehyde 3-phosphate + Acetaldehyde (R01066, EC 4.1.2.4). Catalysed by deoxyribose-phosphate aldolase: Tpau_3653.
Deoxyribose <=> 2-Deoxy-D-ribose 5-phosphate. 2-Deoxy-D-ribose 5-phosphate + ADP <=> Deoxyribose + ATP (R02750, EC 2.7.1.15). Catalysed by ribokinase: Tpau_1559.

Modules complete in this genome
Pentose phosphate pathway (Pentose phosphate cycle) (M00004)
PRPP biosynthesis, ribose-5P => PRPP (M00005)
Pentose phosphate pathway, oxidative phase, glucose-6P => ribulose-5P (M00006)
Pentose phosphate pathway, non-oxidative phase, fructose-6P => ribose-5P (M00007)
Entner-Doudoroff pathway, glucose-6P => glyceraldehyde-3P + pyruvate (M00008)
